Acetyl-CoA biosynthesis in Streptomyces globosus

Class: Metabolic intermediate biosynthesis. Proteins placed by automatic annotation (unreviewed entries).

Sub-pathway: acetyl-CoA from acetate
Step 1 of 2: acetate kinase (EC 2.7.2.1). Genes: ackA (C0216_05905, A0A344TWM7)
  acetate + ATP = acetyl phosphate + ADP [RHEA:11352]
Step 2 of 2: phosphate acetyltransferase (EC 2.3.1.8). Genes: C0216_05910 (A0A344TWM8)
  acetyl-CoA + phosphate = acetyl phosphate + CoA [RHEA:19521]
